One subsystem of AGORA2 Auritidibacter ignavus IMMIB L 1656, a genome-scale metabolic model of Auritidibacter ignavus IMMIB L 1656, version 2.01: 108 reactions and 103 genes.

reaction | equation | compartment | EC | gene rule | PMID
Demand for ATP, Cytosolic | ATP + H2O => ADP + H+ + phosphate | cytosol | - | - | -
DNA replication | => DNA replication | cytosol | - | unknown gene and Auritidibacter_ignavus_IMMIB_L_1656__.RAST.CDS.1918 and Auritidibacter_ignavus_IMMIB_L_1656__.RAST.CDS.1906 and Auritidibacter_ignavus_IMMIB_L_1656__.RAST.CDS.90 and Auritidibacter_ignavus_IMMIB_L_1656__.RAST.CDS.1841 and Auritidibacter_ignavus_IMMIB_L_1656__.RAST.CDS.2253 and Auritidibacter_ignavus_IMMIB_L_1656__.RAST.CDS.2154 and Auritidibacter_ignavus_IMMIB_L_1656__.RAST.CDS.2024 and unknown gene and Auritidibacter_ignavus_IMMIB_L_1656__.RAST.CDS.1840 and Auritidibacter_ignavus_IMMIB_L_1656__.RAST.CDS.714 and Auritidibacter_ignavus_IMMIB_L_1656__.RAST.CDS.1639 and Auritidibacter_ignavus_IMMIB_L_1656__.RAST.CDS.1694 and Auritidibacter_ignavus_IMMIB_L_1656__.RAST.CDS.1075 and (Auritidibacter_ignavus_IMMIB_L_1656__.RAST.CDS.2180 or Auritidibacter_ignavus_IMMIB_L_1656__.RAST.CDS.2290) and Auritidibacter_ignavus_IMMIB_L_1656__.RAST.CDS.2159 and Auritidibacter_ignavus_IMMIB_L_1656__.RAST.CDS.755 and unknown gene and Auritidibacter_ignavus_IMMIB_L_1656__.RAST.CDS.2244 and Auritidibacter_ignavus_IMMIB_L_1656__.RAST.CDS.2153 and Auritidibacter_ignavus_IMMIB_L_1656__.RAST.CDS.2157 and (Auritidibacter_ignavus_IMMIB_L_1656__.RAST.CDS.369 or Auritidibacter_ignavus_IMMIB_L_1656__.RAST.CDS.1883) and unknown gene | -
Protein biosynthesis | => Protein biosynthesis | cytosol | - | Auritidibacter_ignavus_IMMIB_L_1656__.RAST.CDS.235 and Auritidibacter_ignavus_IMMIB_L_1656__.RAST.CDS.123 and Auritidibacter_ignavus_IMMIB_L_1656__.RAST.CDS.605 and Auritidibacter_ignavus_IMMIB_L_1656__.RAST.CDS.2332 and (Auritidibacter_ignavus_IMMIB_L_1656__.RAST.CDS.815 or Auritidibacter_ignavus_IMMIB_L_1656__.RAST.CDS.1690) and Auritidibacter_ignavus_IMMIB_L_1656__.RAST.CDS.2276 and Auritidibacter_ignavus_IMMIB_L_1656__.RAST.CDS.2248 and Auritidibacter_ignavus_IMMIB_L_1656__.RAST.CDS.23 and Auritidibacter_ignavus_IMMIB_L_1656__.RAST.CDS.600 and Auritidibacter_ignavus_IMMIB_L_1656__.RAST.CDS.85 and Auritidibacter_ignavus_IMMIB_L_1656__.RAST.CDS.614 and Auritidibacter_ignavus_IMMIB_L_1656__.RAST.CDS.603 and Auritidibacter_ignavus_IMMIB_L_1656__.RAST.CDS.2179 and Auritidibacter_ignavus_IMMIB_L_1656__.RAST.CDS.805 and Auritidibacter_ignavus_IMMIB_L_1656__.RAST.CDS.2181 and Auritidibacter_ignavus_IMMIB_L_1656__.RAST.CDS.744 and Auritidibacter_ignavus_IMMIB_L_1656__.RAST.CDS.604 and Auritidibacter_ignavus_IMMIB_L_1656__.RAST.CDS.581 and Auritidibacter_ignavus_IMMIB_L_1656__.RAST.CDS.580 and Auritidibacter_ignavus_IMMIB_L_1656__.RAST.CDS.596 and Auritidibacter_ignavus_IMMIB_L_1656__.RAST.CDS.591 and Auritidibacter_ignavus_IMMIB_L_1656__.RAST.CDS.608 and unknown gene and Auritidibacter_ignavus_IMMIB_L_1656__.RAST.CDS.127 and Auritidibacter_ignavus_IMMIB_L_1656__.RAST.CDS.1713 and Auritidibacter_ignavus_IMMIB_L_1656__.RAST.CDS.1749 and Auritidibacter_ignavus_IMMIB_L_1656__.RAST.CDS.12 and Auritidibacter_ignavus_IMMIB_L_1656__.RAST.CDS.597 and unknown gene and Auritidibacter_ignavus_IMMIB_L_1656__.RAST.CDS.585 and Auritidibacter_ignavus_IMMIB_L_1656__.RAST.CDS.1128 and Auritidibacter_ignavus_IMMIB_L_1656__.RAST.CDS.234 and Auritidibacter_ignavus_IMMIB_L_1656__.RAST.CDS.2182 and unknown gene and Auritidibacter_ignavus_IMMIB_L_1656__.RAST.CDS.2388 and Auritidibacter_ignavus_IMMIB_L_1656__.RAST.CDS.104 and Auritidibacter_ignavus_IMMIB_L_1656__.RAST.CDS.606 and Auritidibacter_ignavus_IMMIB_L_1656__.RAST.CDS.1949 and unknown gene and Auritidibacter_ignavus_IMMIB_L_1656__.RAST.CDS.365 and Auritidibacter_ignavus_IMMIB_L_1656__.RAST.CDS.884 and Auritidibacter_ignavus_IMMIB_L_1656__.RAST.CDS.586 and Auritidibacter_ignavus_IMMIB_L_1656__.RAST.CDS.1127 and Auritidibacter_ignavus_IMMIB_L_1656__.RAST.CDS.193 and Auritidibacter_ignavus_IMMIB_L_1656__.RAST.CDS.593 and Auritidibacter_ignavus_IMMIB_L_1656__.RAST.CDS.602 and Auritidibacter_ignavus_IMMIB_L_1656__.RAST.CDS.594 and Auritidibacter_ignavus_IMMIB_L_1656__.RAST.CDS.20 and Auritidibacter_ignavus_IMMIB_L_1656__.RAST.CDS.609 and Auritidibacter_ignavus_IMMIB_L_1656__.RAST.CDS.607 and Auritidibacter_ignavus_IMMIB_L_1656__.RAST.CDS.1359 and Auritidibacter_ignavus_IMMIB_L_1656__.RAST.CDS.2160 and Auritidibacter_ignavus_IMMIB_L_1656__.RAST.CDS.13 and Auritidibacter_ignavus_IMMIB_L_1656__.RAST.CDS.592 and Auritidibacter_ignavus_IMMIB_L_1656__.RAST.CDS.1689 and Auritidibacter_ignavus_IMMIB_L_1656__.RAST.CDS.615 and Auritidibacter_ignavus_IMMIB_L_1656__.RAST.CDS.1948 and Auritidibacter_ignavus_IMMIB_L_1656__.RAST.CDS.811 and Auritidibacter_ignavus_IMMIB_L_1656__.RAST.CDS.601 and Auritidibacter_ignavus_IMMIB_L_1656__.RAST.CDS.357 and Auritidibacter_ignavus_IMMIB_L_1656__.RAST.CDS.1130 and Auritidibacter_ignavus_IMMIB_L_1656__.RAST.CDS.1346 and Auritidibacter_ignavus_IMMIB_L_1656__.RAST.CDS.1537 and unknown gene and Auritidibacter_ignavus_IMMIB_L_1656__.RAST.CDS.599 and Auritidibacter_ignavus_IMMIB_L_1656__.RAST.CDS.595 and unknown gene and Auritidibacter_ignavus_IMMIB_L_1656__.RAST.CDS.598 and Auritidibacter_ignavus_IMMIB_L_1656__.RAST.CDS.583 and Auritidibacter_ignavus_IMMIB_L_1656__.RAST.CDS.669 and Auritidibacter_ignavus_IMMIB_L_1656__.RAST.CDS.1691 and Auritidibacter_ignavus_IMMIB_L_1656__.RAST.CDS.1360 and Auritidibacter_ignavus_IMMIB_L_1656__.RAST.CDS.81 and Auritidibacter_ignavus_IMMIB_L_1656__.RAST.CDS.1562 and Auritidibacter_ignavus_IMMIB_L_1656__.RAST.CDS.610 and Auritidibacter_ignavus_IMMIB_L_1656__.RAST.CDS.670 and Auritidibacter_ignavus_IMMIB_L_1656__.RAST.CDS.671 | -
RNA transcription | => RNA transcription | cytosol | - | (Auritidibacter_ignavus_IMMIB_L_1656__.RAST.CDS.1023 or Auritidibacter_ignavus_IMMIB_L_1656__.RAST.CDS.1125) and Auritidibacter_ignavus_IMMIB_L_1656__.RAST.CDS.82 and unknown genes and Auritidibacter_ignavus_IMMIB_L_1656__.RAST.CDS.103 and unknown gene and Auritidibacter_ignavus_IMMIB_L_1656__.RAST.CDS.2173 and unknown gene and Auritidibacter_ignavus_IMMIB_L_1656__.RAST.CDS.584 and Auritidibacter_ignavus_IMMIB_L_1656__.RAST.CDS.1548 and Auritidibacter_ignavus_IMMIB_L_1656__.RAST.CDS.1126 and Auritidibacter_ignavus_IMMIB_L_1656__.RAST.CDS.266 and Auritidibacter_ignavus_IMMIB_L_1656__.RAST.CDS.1904 | -
Boundary reactions, cytosol, leaves the system: 4-Hydroxy-benzyl alcohol; 5-deoxyribose; Biotin; KDO(2)-lipid IV(A) with laurate; teichuronic acid (GlcA + GalNac, 45 repeating unit).
Boundary reactions, extracellular space, both ways: meso-2,6-Diaminoheptanedioate; L-cysteate(1-); Acetate; (R)-Acetoin; D-alanine; L-alanyl-L-aspartate; L-alanyl-L-glutamine; L-alanyl-L-glutamate; L-alanylglycine; L-alanyl-L-histidine; L-alanyl-L-leucine; L-alanyl-L-threonine; Allantoin; L-asparagine; (R)-3-hydroxybutyrate; Biotin; butanesulfonate; calcium(2+); Cadmium; L-cysteinylglycine; Choline; Chloride; Carbon dioxide; Co2+; cytosine; Cu2+; ethanesulfonate; Fe2+; Fe3+; Folate; D-glucose; L-glutamine; L-glutamate; Glycyl-L-asparagine; Glycyl-L-aspartate; glycine betaine; Glycerol 3-phosphate; Gly-Cys; Glycyl-L-glutamine; Glycyl-L-glutamate; Glycylleucine; Glycyl-L-methionine; Glycylphenylalanine; Glycylproline; Glycyl-L-tyrosine; proton; Water; hexanesulfonate; Hg2+; Hypoxanthine; L-isoleucine; Isethionic acid; potassium; D-lactate; L-lactate; L-leucine; L-lysine; L-malate; Maltose; Maltohexaose; maltotriose; D-Methionine; L-methionine; L-methionyl-L-alanine; L-methionine-R-sulfoxide; L-Methionine Sulfoxide; magnesium; Mn2+; 3-(n-Morpholino)Propanesulfonic Acid; Menaquinone 7; methanesulfonate; Sodium; Ammonium; O2; octadecanoate (n-C18:0); oxalate(2-); Lead; L-phenylalanine; Protoheme; hydrogenphosphate; Diphosphate; L-proline; Putrescine; L-serine; sulfate; Spermidine; starch, structure 1 (1,6-{7[1,4-Glc], 4[1,4-Glc]}); starch, structure 2 (1,6-{2[1,4-Glc], [1,4-Glc]}); Succinate; sulfoacetate; Taurine; Thiamin; L-tryptophan; L-tyrosine; uracil; L-valine; Zinc.
Boundary reactions, cytosol, both ways: Produced biomass; Peptidoglycan polymer (n-1 subunits).

Genes: Auritidibacter_ignavus_IMMIB_L_1656__.RAST.CDS.1918, Auritidibacter_ignavus_IMMIB_L_1656__.RAST.CDS.1906, Auritidibacter_ignavus_IMMIB_L_1656__.RAST.CDS.90, Auritidibacter_ignavus_IMMIB_L_1656__.RAST.CDS.1841, Auritidibacter_ignavus_IMMIB_L_1656__.RAST.CDS.2253, Auritidibacter_ignavus_IMMIB_L_1656__.RAST.CDS.2154, Auritidibacter_ignavus_IMMIB_L_1656__.RAST.CDS.2024, Auritidibacter_ignavus_IMMIB_L_1656__.RAST.CDS.1840, Auritidibacter_ignavus_IMMIB_L_1656__.RAST.CDS.714, Auritidibacter_ignavus_IMMIB_L_1656__.RAST.CDS.1639, Auritidibacter_ignavus_IMMIB_L_1656__.RAST.CDS.1694, Auritidibacter_ignavus_IMMIB_L_1656__.RAST.CDS.1075, Auritidibacter_ignavus_IMMIB_L_1656__.RAST.CDS.2180, Auritidibacter_ignavus_IMMIB_L_1656__.RAST.CDS.2290, Auritidibacter_ignavus_IMMIB_L_1656__.RAST.CDS.2159, Auritidibacter_ignavus_IMMIB_L_1656__.RAST.CDS.755, Auritidibacter_ignavus_IMMIB_L_1656__.RAST.CDS.2244, Auritidibacter_ignavus_IMMIB_L_1656__.RAST.CDS.2153, Auritidibacter_ignavus_IMMIB_L_1656__.RAST.CDS.2157, Auritidibacter_ignavus_IMMIB_L_1656__.RAST.CDS.369, Auritidibacter_ignavus_IMMIB_L_1656__.RAST.CDS.1883, Auritidibacter_ignavus_IMMIB_L_1656__.RAST.CDS.235, Auritidibacter_ignavus_IMMIB_L_1656__.RAST.CDS.123, Auritidibacter_ignavus_IMMIB_L_1656__.RAST.CDS.605, Auritidibacter_ignavus_IMMIB_L_1656__.RAST.CDS.2332, Auritidibacter_ignavus_IMMIB_L_1656__.RAST.CDS.815, Auritidibacter_ignavus_IMMIB_L_1656__.RAST.CDS.1690, Auritidibacter_ignavus_IMMIB_L_1656__.RAST.CDS.2276, Auritidibacter_ignavus_IMMIB_L_1656__.RAST.CDS.2248, Auritidibacter_ignavus_IMMIB_L_1656__.RAST.CDS.23, Auritidibacter_ignavus_IMMIB_L_1656__.RAST.CDS.600, Auritidibacter_ignavus_IMMIB_L_1656__.RAST.CDS.85, Auritidibacter_ignavus_IMMIB_L_1656__.RAST.CDS.614, Auritidibacter_ignavus_IMMIB_L_1656__.RAST.CDS.603, Auritidibacter_ignavus_IMMIB_L_1656__.RAST.CDS.2179, Auritidibacter_ignavus_IMMIB_L_1656__.RAST.CDS.805, Auritidibacter_ignavus_IMMIB_L_1656__.RAST.CDS.2181, Auritidibacter_ignavus_IMMIB_L_1656__.RAST.CDS.744, Auritidibacter_ignavus_IMMIB_L_1656__.RAST.CDS.604, Auritidibacter_ignavus_IMMIB_L_1656__.RAST.CDS.581, Auritidibacter_ignavus_IMMIB_L_1656__.RAST.CDS.580, Auritidibacter_ignavus_IMMIB_L_1656__.RAST.CDS.596, Auritidibacter_ignavus_IMMIB_L_1656__.RAST.CDS.591, Auritidibacter_ignavus_IMMIB_L_1656__.RAST.CDS.608, Auritidibacter_ignavus_IMMIB_L_1656__.RAST.CDS.127, Auritidibacter_ignavus_IMMIB_L_1656__.RAST.CDS.1713, Auritidibacter_ignavus_IMMIB_L_1656__.RAST.CDS.1749, Auritidibacter_ignavus_IMMIB_L_1656__.RAST.CDS.12, Auritidibacter_ignavus_IMMIB_L_1656__.RAST.CDS.597, Auritidibacter_ignavus_IMMIB_L_1656__.RAST.CDS.585, Auritidibacter_ignavus_IMMIB_L_1656__.RAST.CDS.1128, Auritidibacter_ignavus_IMMIB_L_1656__.RAST.CDS.234, Auritidibacter_ignavus_IMMIB_L_1656__.RAST.CDS.2182, Auritidibacter_ignavus_IMMIB_L_1656__.RAST.CDS.2388, Auritidibacter_ignavus_IMMIB_L_1656__.RAST.CDS.104, Auritidibacter_ignavus_IMMIB_L_1656__.RAST.CDS.606, Auritidibacter_ignavus_IMMIB_L_1656__.RAST.CDS.1949, Auritidibacter_ignavus_IMMIB_L_1656__.RAST.CDS.365, Auritidibacter_ignavus_IMMIB_L_1656__.RAST.CDS.884, Auritidibacter_ignavus_IMMIB_L_1656__.RAST.CDS.586, Auritidibacter_ignavus_IMMIB_L_1656__.RAST.CDS.1127, Auritidibacter_ignavus_IMMIB_L_1656__.RAST.CDS.193, Auritidibacter_ignavus_IMMIB_L_1656__.RAST.CDS.593, Auritidibacter_ignavus_IMMIB_L_1656__.RAST.CDS.602, Auritidibacter_ignavus_IMMIB_L_1656__.RAST.CDS.594, Auritidibacter_ignavus_IMMIB_L_1656__.RAST.CDS.20, Auritidibacter_ignavus_IMMIB_L_1656__.RAST.CDS.609, Auritidibacter_ignavus_IMMIB_L_1656__.RAST.CDS.607, Auritidibacter_ignavus_IMMIB_L_1656__.RAST.CDS.1359, Auritidibacter_ignavus_IMMIB_L_1656__.RAST.CDS.2160, Auritidibacter_ignavus_IMMIB_L_1656__.RAST.CDS.13, Auritidibacter_ignavus_IMMIB_L_1656__.RAST.CDS.592, Auritidibacter_ignavus_IMMIB_L_1656__.RAST.CDS.1689, Auritidibacter_ignavus_IMMIB_L_1656__.RAST.CDS.615, Auritidibacter_ignavus_IMMIB_L_1656__.RAST.CDS.1948, Auritidibacter_ignavus_IMMIB_L_1656__.RAST.CDS.811, Auritidibacter_ignavus_IMMIB_L_1656__.RAST.CDS.601, Auritidibacter_ignavus_IMMIB_L_1656__.RAST.CDS.357, Auritidibacter_ignavus_IMMIB_L_1656__.RAST.CDS.1130, Auritidibacter_ignavus_IMMIB_L_1656__.RAST.CDS.1346, Auritidibacter_ignavus_IMMIB_L_1656__.RAST.CDS.1537, Auritidibacter_ignavus_IMMIB_L_1656__.RAST.CDS.599, Auritidibacter_ignavus_IMMIB_L_1656__.RAST.CDS.595, Auritidibacter_ignavus_IMMIB_L_1656__.RAST.CDS.598, Auritidibacter_ignavus_IMMIB_L_1656__.RAST.CDS.583, Auritidibacter_ignavus_IMMIB_L_1656__.RAST.CDS.669, Auritidibacter_ignavus_IMMIB_L_1656__.RAST.CDS.1691, Auritidibacter_ignavus_IMMIB_L_1656__.RAST.CDS.1360, Auritidibacter_ignavus_IMMIB_L_1656__.RAST.CDS.81, Auritidibacter_ignavus_IMMIB_L_1656__.RAST.CDS.1562, Auritidibacter_ignavus_IMMIB_L_1656__.RAST.CDS.610, Auritidibacter_ignavus_IMMIB_L_1656__.RAST.CDS.670, Auritidibacter_ignavus_IMMIB_L_1656__.RAST.CDS.671, Auritidibacter_ignavus_IMMIB_L_1656__.RAST.CDS.1023, Auritidibacter_ignavus_IMMIB_L_1656__.RAST.CDS.1125, Auritidibacter_ignavus_IMMIB_L_1656__.RAST.CDS.82, Auritidibacter_ignavus_IMMIB_L_1656__.RAST.CDS.103, Auritidibacter_ignavus_IMMIB_L_1656__.RAST.CDS.2173, Auritidibacter_ignavus_IMMIB_L_1656__.RAST.CDS.584, Auritidibacter_ignavus_IMMIB_L_1656__.RAST.CDS.1548, Auritidibacter_ignavus_IMMIB_L_1656__.RAST.CDS.1126, Auritidibacter_ignavus_IMMIB_L_1656__.RAST.CDS.266, Auritidibacter_ignavus_IMMIB_L_1656__.RAST.CDS.1904

Subsystem: Exchange/demand reaction